glycine cleavage in Paragemmobacter aquarius
Subsystem of Gemmobacter-aquarius (paromita98/RECONSTRUCTION-OF-GENOME-SCALE-METABOLIC-MODEL), a genome-scale metabolic model of Paragemmobacter aquarius. It holds 10 reactions and 6 genes.

1. pyruvate:NAD+ 2-oxidoreductase (CoA-acetylating) (rxn00154_c0), EC 1.8.1.4, 1.6.4.3
   Pyruvate + NAD + CoA → CO2 + NADH + Acetyl-CoA  (cytosol)
   Genes: NZ_CP028918_1_1621547_1622947 or NZ_CP028918_1_2723705_2724928 or NZ_CP028918_1_2725475_2726848

2. glycine synthase (rxn00908_c0), EC 1.4.4.2
   NAD + Glycine + Tetrahydrofolate → CO2 + NH3 + NADH + 5-10-Methylenetetrahydrofolate  (cytosol)
   Genes: NZ_CP028918_1_2831531_2834359 or NZ_CP028918_1_1621547_1622947 or NZ_CP028918_1_2725475_2726848 or NZ_CP028918_1_2829946_2831037

3. Dihydrolipoamide:NAD+ oxidoreductase (rxn01241_c0), EC 1.8.1.4, 1.6.4.3
   NAD + Dihydrolipoamide ⇌ H+ + NADH + Lipoamide  (cytosol)
   Genes: NZ_CP028918_1_1621547_1622947 or NZ_CP028918_1_2725475_2726848

4. 2-oxoadipate dehydrogenase complex (rxn01418_c0), EC 1.2.4.2
   H+ + NAD + CoA + 2-Oxoadipate → CO2 + NADH + Glutaryl-CoA  (cytosol)
   Genes: NZ_CP028918_1_2720680_2723595 or NZ_CP028918_1_1621547_1622947 or NZ_CP028918_1_2723705_2724928 or NZ_CP028918_1_2725475_2726848

5. S-Aminomethyldihydrolipoylprotein:(6S)-tetrahydrofolate aminomethyltransferase (ammonia-forming) (rxn01652_c0), EC 2.1.2.10
   H2O + 5-10-Methenyltetrahydrofolate ⇌ H+ + 5-Formyltetrahydrofolate  (cytosol)
   Genes: NZ_CP028918_1_2829946_2831037

6. 2-Oxoglutarate dehydrogenase complex (rxn08094_c0), EC 1.2.4.2
   NAD + 2-Oxoglutarate + CoA → CO2 + NADH + Succinyl-CoA  (cytosol)
   Genes: NZ_CP028918_1_2720680_2723595 or NZ_CP028918_1_1621547_1622947 or NZ_CP028918_1_2723705_2724928 or NZ_CP028918_1_2725475_2726848

7. enzyme N6-(dihydrolipoyl)lysine:NAD+ oxidoreductase (rxn15694_c0), EC 1.8.1.4, 1.6.4.3
   NAD + Dihydrolipoamide-E ⇌ H+ + NADH + Enzyme N6-(lipoyl)lysine  (cytosol)
   Genes: NZ_CP028918_1_1621547_1622947 or NZ_CP028918_1_2725475_2726848

8. glycine:lipoylprotein oxidoreductase (decarboxylating and acceptor-aminomethylating) (rxn06377_c0), EC 1.4.4.2
   H+ + Glycine + Lipoylprotein ⇌ CO2 + S-Aminomethyldihydrolipoylprotein  (cytosol)
   Genes: NZ_CP028918_1_2831531_2834359

9. S-aminomethyldihydrolipoylprotein:(6S)-tetrahydrofolate aminomethyltransferase (ammonia-forming) (rxn06600_c0), EC 2.1.2.10
   Tetrahydrofolate + S-Aminomethyldihydrolipoylprotein → NH3 + 5-10-Methylenetetrahydrofolate + Dihydrolipolprotein  (cytosol)
   Genes: NZ_CP028918_1_2829946_2831037

10. dihydrolipoylprotein:NAD+ oxidoreductase (rxn06493_c0), EC 1.8.1.4, 1.6.4.3
   NAD + Dihydrolipolprotein ⇌ H+ + NADH + Lipoylprotein  (cytosol)
   Genes: NZ_CP028918_1_1621547_1622947 or NZ_CP028918_1_2725475_2726848

Genes: NZ_CP028918_1_1621547_1622947, NZ_CP028918_1_2723705_2724928, NZ_CP028918_1_2725475_2726848, NZ_CP028918_1_2831531_2834359, NZ_CP028918_1_2829946_2831037, NZ_CP028918_1_2720680_2723595